# Fatty acid biosynthesis - Flagellimonas aurea
KEGG pathway faw00061
Organism: Flagellimonas aurea (Prokaryotes > Bacteria > Bacteroidota > Flagellimonas)
Derived from the reference map by orthology, which does not show that the pathway is active here.
Only part of this genome's gene assignments is listed here.
Class: Metabolism > Lipid metabolism

[Reactions]
- Acetyl-[acyl-carrier protein] + Malonyl-[acyl-carrier protein] => Acetoacetyl-[acp]. Acetyl-[acyl-carrier protein] + Malonyl-[acyl-carrier protein] <=> Acetoacetyl-[acp] + CO2 + Acyl-carrier protein (R04355, EC 2.3.1.179). Catalysed by 3-oxoacyl-[acyl-carrier-protein] synthase II: fabF (ABWH94_04675).
- Butyryl-[acp] + Malonyl-[acyl-carrier protein] => 3-Oxohexanoyl-[acp]. Butyryl-[acp] + Malonyl-[acyl-carrier protein] <=> 3-Oxohexanoyl-[acp] + CO2 + Acyl-carrier protein (R04952, EC 2.3.1.179). Catalysed by 3-oxoacyl-[acyl-carrier-protein] synthase II: fabF.
- Hexanoyl-[acp] + Malonyl-[acyl-carrier protein] => 3-Oxooctanoyl-[acp]. Hexanoyl-[acp] + Malonyl-[acyl-carrier protein] <=> 3-Oxooctanoyl-[acp] + CO2 + Acyl-carrier protein (R04957, EC 2.3.1.179). Catalysed by 3-oxoacyl-[acyl-carrier-protein] synthase II: fabF.
- Octanoyl-[acp] + Malonyl-[acyl-carrier protein] => 3-Oxodecanoyl-[acp]. Octanoyl-[acp] + Malonyl-[acyl-carrier protein] <=> 3-Oxodecanoyl-[acp] + CO2 + Acyl-carrier protein (R04960, EC 2.3.1.179). Catalysed by 3-oxoacyl-[acyl-carrier-protein] synthase II: fabF.
- Decanoyl-[acp] + Malonyl-[acyl-carrier protein] => 3-Oxododecanoyl-[acp]. Decanoyl-[acp] + Malonyl-[acyl-carrier protein] <=> 3-Oxododecanoyl-[acp] + CO2 + Acyl-carrier protein (R04963, EC 2.3.1.179). Catalysed by 3-oxoacyl-[acyl-carrier-protein] synthase II: fabF.
- Dodecanoyl-[acyl-carrier protein] + Malonyl-[acyl-carrier protein] => 3-Oxotetradecanoyl-[acp]. Dodecanoyl-[acyl-carrier protein] + Malonyl-[acyl-carrier protein] <=> 3-Oxotetradecanoyl-[acp] + CO2 + Acyl-carrier protein (R04726, EC 2.3.1.179). Catalysed by 3-oxoacyl-[acyl-carrier-protein] synthase II: fabF.
- Tetradecanoyl-[acp] + Malonyl-[acyl-carrier protein] => 3-Oxohexadecanoyl-[acp]. Tetradecanoyl-[acp] + Malonyl-[acyl-carrier protein] <=> 3-Oxohexadecanoyl-[acp] + CO2 + Acyl-carrier protein (R04968, EC 2.3.1.179). Catalysed by 3-oxoacyl-[acyl-carrier-protein] synthase II: fabF.
- Acetyl-CoA <=> Malonyl-CoA. ATP + Acetyl-CoA + HCO3- <=> ADP + Orthophosphate + Malonyl-CoA (R00742, EC 6.4.1.2). Catalysed by acetyl-CoA carboxylase, biotin carboxylase subunit: accC (ABWH94_04415); acetyl-CoA carboxylase carboxyl transferase subunit beta: accD (ABWH94_19535); acetyl-CoA carboxylase biotin carboxyl carrier protein: accB (ABWH94_04420).
- Acyl-[acyl-carrier protein] + Malonyl-[acyl-carrier protein] => 3-Oxoacyl-[acyl-carrier protein]. Acyl-[acyl-carrier protein] + Malonyl-[acyl-carrier protein] <=> 3-Oxoacyl-[acyl-carrier protein] + CO2 + Acyl-carrier protein (R02768, EC 2.3.1.179). Catalysed by 3-oxoacyl-[acyl-carrier-protein] synthase II: fabF.
- Hexadecanoyl-[acp] + Malonyl-[acyl-carrier protein] => 3-Oxostearoyl-[acp]. Hexadecanoyl-[acp] + Malonyl-[acyl-carrier protein] <=> 3-Oxostearoyl-[acp] + Acyl-carrier protein + CO2 (R07762, EC 2.3.1.179). Catalysed by 3-oxoacyl-[acyl-carrier-protein] synthase II: fabF.

[Modules complete in this genome]
- Fatty acid biosynthesis, elongation (M00083)
